Polypeptide chain elongation in Kumtagia ephedrae

Class: Protein biosynthesis. Proteins placed by automatic annotation (unreviewed entries).

Other members. Genes: efp (C7I84_18560, A0A2P7S464)
